Glutathione metabolism - Kaistella daneshvariae
KEGG pathway kda00480
Organism: Kaistella daneshvariae (Prokaryotes > Bacteria > Bacteroidota > Kaistella)
Derived from the reference map by orthology, which does not show that the pathway is active here.
Only part of this genome's gene assignments is listed here.
Class: Metabolism > Metabolism of other amino acids

Reactions
- Glutathione => Glutathione disulfide. Hydrogen peroxide + 2 Glutathione <=> Glutathione disulfide + 2 H2O (R00274, EC 1.11.1.9). Catalysed by glutathione peroxidase: EIB71_09895.
- Glutathione => Cys-Gly + L-Glutamate. Glutathione + H2O <=> Cys-Gly + L-Glutamate (R00494, EC 3.4.19.13). Catalysed by gamma-glutamyltranspeptidase / glutathione hydrolase: ggt (EIB71_09440).
- Cys-Gly => Glycine + L-Cysteine. Cys-Gly + H2O <=> L-Cysteine + Glycine (R00899, EC 3.4.11.2). Catalysed by aminopeptidase N: EIB71_07570.
- Glutathione + L-Amino acid => (5-L-Glutamyl)-L-amino acid + Cys-Gly. Glutathione + L-Amino acid <=> Cys-Gly + (5-L-Glutamyl)-L-amino acid (R01262, EC 2.3.2.2). Catalysed by gamma-glutamyltranspeptidase / glutathione hydrolase: ggt.
- R-S-Glutathione => R-S-Cysteinylglycine + L-Glutamate. R-S-Glutathione + H2O <=> R-S-Cysteinylglycine + L-Glutamate (R03916, EC 2.3.2.2). Catalysed by gamma-glutamyltranspeptidase / glutathione hydrolase: ggt.
- R-S-Cysteinylglycine => S-Substituted L-cysteine + Glycine. R-S-Cysteinylglycine + H2O <=> S-Substituted L-cysteine + Glycine (R04951, EC 3.4.11.2). Catalysed by aminopeptidase N: EIB71_07570.
- NADP+ => NADPH. Isocitrate + NADP+ <=> 2-Oxoglutarate + CO2 + NADPH + H+ (R00267, EC 1.1.1.42). Catalysed by isocitrate dehydrogenase: EIB71_11060.
- NADP+ => NADPH. 6-Phospho-D-gluconate + NADP+ <=> D-Ribulose 5-phosphate + CO2 + NADPH + H+ (R01528, EC 1.1.1.44). Catalysed by 6-phosphogluconate dehydrogenase: gndA (EIB71_01470).
- NADP+ => NADPH. beta-D-Glucose 6-phosphate + NADP+ <=> D-Glucono-1,5-lactone 6-phosphate + NADPH + H+ (R02736, EC 1.1.1.363, 1.1.1.49). Catalysed by glucose-6-phosphate 1-dehydrogenase: zwf (EIB71_01465).
